Glutathione biosynthesis in Xenorhabdus beddingii

Class: Sulfur metabolism. Proteins placed by automatic annotation (unreviewed entries).

Sub-pathway: glutathione from L-cysteine and L-glutamate
Step 1 of 2: glutamate--cysteine ligase (EC 6.3.2.2). Genes: gshA (Xbed_00962, A0A1Y2SRS5)
  L-cysteine + L-glutamate + ATP = gamma-L-glutamyl-L-cysteine + ADP + phosphate + H(+) [RHEA:13285]
Step 2 of 2: glutathione synthase (EC 6.3.2.3). Genes: gshB (Xbed_01012, A0A1Y2SS74)
  gamma-L-glutamyl-L-cysteine + glycine + ATP = glutathione + ADP + phosphate + H(+) [RHEA:13557]
